Pantothenate/CoA biosynthesis in Enterococcus faecalis V583

Genome GCF_000007785.1 (Bacilli); 9 of 13 orthologous groups present.

- PanB, Ketopantoate hydroxymethyltransferase (COG0413; EC 2.1.2.11): EF_RS08925 (WP_002287874.1, 275 aa)
  (6R)-5,10-methylene-5,6,7,8-tetrahydrofolate + 3-methyl-2-oxobutanoate + H2O = 2-dehydropantoate + (6S)-5,6,7,8-tetrahydrofolate
- PanE, Ketopantoate reductase (COG1893; EC 1.1.1.169): EF_RS02530 (WP_002370935.1, 312 aa), EF_RS07955 (WP_002382352.1, 344 aa), EF_RS11620 (WP_002387098.1, 313 aa)
  (R)-pantoate + NADP(+) = 2-dehydropantoate + NADPH + H(+)
- PanD, Aspartate 1-decarboxylase (COG0853; EC 4.1.1.11): EF_RS08915 (WP_002297874.1, 131 aa)
  L-aspartate + H(+) = beta-alanine + CO2
- GadA, Aspartate 1-decarboxylase (COG0076; EC 4.1.1.11): EF_RS03055 (WP_002355450.1, 620 aa)
  L-aspartate + H(+) = beta-alanine + CO2
- PanC, Pantothenate synthetase (pantoate--beta-alanine ligase, AMP-forming) (COG0414; EC 6.3.2.1): EF_RS08920 (WP_002369228.1, 282 aa)
  (R)-pantoate + beta-alanine + ATP = (R)-pantothenate + AMP + diphosphate + H(+)
- CoaA, Pantothenate kinase (COG1072; EC 2.7.1.33): EF_RS00770 (WP_002356160.1, 307 aa)
  (R)-pantothenate + ATP = (R)-4'-phosphopantothenate + ADP + H(+)
- CoaBC, Phosphopantothenoylcysteine synthetase (COG0452; EC 4.1.1.36;EC 6.3.2.5): EF_RS12590 (WP_002379731.1, 257 aa), EF_RS12595 (WP_002359573.1, 184 aa)
  N-[(R)-4-phosphopantothenoyl]-L-cysteine + H(+) = (R)-4'-phosphopantetheine + CO2; (R)-4'-phosphopantothenate + L-cysteine + CTP = N-[(R)-4-phosphopantothenoyl]-L-cysteine + CMP + diphosphate + H(+)
- CoaD, Phosphopantetheine adenylyltransferase (COG0669; EC 2.7.7.3): EF_RS11650 (WP_002356693.1, 163 aa)
  (R)-4'-phosphopantetheine + ATP + H(+) = 3'-dephospho-CoA + diphosphate
- CoaE, Dephospho-CoA kinase (COG0237; EC 2.7.1.24): EF_RS04180 (WP_002387006.1, 199 aa)
  3'-dephospho-CoA + ATP = ADP + CoA + H(+)
Not found in this genome: aPPS (COG1701), PanK (COG5146), PoK (COG1829), CAB4 (COG1019)
